A KEGG organism pathway
Organism: Paracoccidioides lutzii Pb01 (Eukaryotes > Fungi > Ascomycetes > Eurotiomycetes)
The steps and any description are KEGG's general ones. This genome's genes are matched to them by orthology.
Only part of this genome's gene assignments is listed here.

## Interactions and regulation (reference wiring, genes placed by orthology)
- Key: -> activation, -| inhibition, => induced expression, =| repressed expression, --- binding, -+- dissociation, ..> indirect effect, -/- lost interaction, ... state change.
- the complex of PAAG_01087 [BLM] + PAAG_05109 [TOP3] --- PAAG_00294 [RFA1]/PAAG_03970 [RFA2]

## Genes
- PAAG_05867: polymerase zeta subunit [K02350; EC 2.7.7.7]
- PAAG_05109: DNA topoisomerase [K03165; EC 5.6.2.1]
- PAAG_04117: DNA polymerase eta [K03509; EC 2.7.7.7]
- PAAG_02648: hypothetical protein [K03510; EC 2.7.7.7]
- PAAG_02879: DNA repair protein RAD51 [K04482]
- PAAG_01496: UVSB PI-3 kinase [K06640; EC 2.7.11.1]
- PAAG_00294: replication factor A1 [K07466]
- PAAG_07155: crossover junction endonuclease mus81 [K08991; EC 3.1.22.-]
- PAAG_03970: replication factor A2 [K10739]
- PAAG_06139: DNA excision repair protein ERCC-4 [K10848; EC 3.1.-.-]
- PAAG_04389: DNA excision repair protein ERCC-1 [K10849]
- PAAG_05193: hypothetical protein [K10882; EC 3.1.22.-]
- PAAG_01087: ATP-dependent DNA helicase Q1 [K10901; EC 5.6.2.4]
- PAAG_02429 (PAAG_11492): WD repeat-containing protein 48 [K15361]
- PAAG_05703: hypothetical protein [K15363; EC 3.1.21.-, 3.1.4.1]

Name of this pathway: Fanconi anemia pathway - Paracoccidioides lutzii Pb01
KEGG pathway pbl03460
Class: Genetic Information Processing > Replication and repair
